A KEGG organism pathway
Organism: Rhizobium grahamii (Prokaryotes > Bacteria > Alphaproteobacteria > Rhizobium)
Genes are placed on KEGG's reference pathway by orthology. The organism may not use every step.

[Genes]
- FZ934_12560: 16S ribosomal RNA [K01977]
- FZ934_14345: 16S ribosomal RNA [K01977]
- FZ934_16665: 16S ribosomal RNA [K01977]
- FZ934_24515: 16S ribosomal RNA [K01977]
- FZ934_12540: 23S ribosomal RNA [K01980]
- FZ934_14330: 23S ribosomal RNA [K01980]
- FZ934_16680: 23S ribosomal RNA [K01980]
- FZ934_24495: 23S ribosomal RNA [K01980]
- rrf (FZ934_12535): 5S ribosomal RNA [K01985]
- rrf (FZ934_14325): 5S ribosomal RNA [K01985]
- rrf (FZ934_16685): 5S ribosomal RNA [K01985]
- rrf (FZ934_24490): 5S ribosomal RNA [K01985]
- FZ934_16985: 30S ribosomal protein S1 [K02945]
- rpsB (FZ934_05975): 30S ribosomal protein S2 [K02967]
- rpsC (FZ934_04570): 30S ribosomal protein S3 [K02982]
- rpsD (FZ934_07265): 30S ribosomal protein S4 [K02986]
- FZ934_04625: 30S ribosomal protein S5 [K02988]
- FZ934_03770: 30S ribosomal protein S6 [K02990]
- rpsG (FZ934_04520): 30S ribosomal protein S7 [K02992]
- rpsH (FZ934_04610): 30S ribosomal protein S8 [K02994]
- rpsI (FZ934_04765): 30S ribosomal protein S9 [K02996]
- rpsJ (FZ934_04535): 30S ribosomal protein S10 [K02946]
- rpsK (FZ934_04655): 30S ribosomal protein S11 [K02948]
- FZ934_04515: 30S ribosomal protein S12 [K02950]
- rpsM (FZ934_04650): 30S ribosomal protein S13 [K02952]
- rpsN (FZ934_04605): 30S ribosomal protein S14 [K02954]
- rpsO (FZ934_16900): 30S ribosomal protein S15 [K02956]
- rpsP (FZ934_15475): 30S ribosomal protein S16 [K02959]
- rpsQ (FZ934_04585): 30S ribosomal protein S17 [K02961]
- rpsR (FZ934_03765): 30S ribosomal protein S18 [K02963]
- rpsS (FZ934_04560): 30S ribosomal protein S19 [K02965]
- FZ934_18285: 30S ribosomal protein S20 [K02968]
- rpsU (FZ934_13745): 30S ribosomal protein S21 [K02970]
- rpsU (FZ934_13760): 30S ribosomal protein S21 [K02970]
- rpsU (FZ934_22660): 30S ribosomal protein S21 [K02970]
- FZ934_04480: 50S ribosomal protein L1 [K02863]
- rplB (FZ934_04555): 50S ribosomal protein L2 [K02886]
- FZ934_04540: 50S ribosomal protein L3 [K02906]
- rplD (FZ934_04545): 50S ribosomal protein L4 [K02926]
- rplE (FZ934_04600): 50S ribosomal protein L5 [K02931]
- FZ934_04615: 50S ribosomal protein L6 [K02933]
- FZ934_03755: 50S ribosomal protein L9 [K02939]
- FZ934_04485: 50S ribosomal protein L10 [K02864]
- rplK (FZ934_04475): 50S ribosomal protein L11 [K02867]
- FZ934_04490: 50S ribosomal protein L7/L12 [K02935]
- rplM (FZ934_04770): 50S ribosomal protein L13 [K02871]
- rplN (FZ934_04590): 50S ribosomal protein L14 [K02874]
- FZ934_04635: 50S ribosomal protein L15 [K02876]
- rplP (FZ934_04575): 50S ribosomal protein L16 [K02878]
- FZ934_04665: 50S ribosomal protein L17 [K02879]
- FZ934_04620: 50S ribosomal protein L18 [K02881]
- FZ934_15500: 50S ribosomal protein L19 [K02884]
- rplT (FZ934_17790): 50S ribosomal protein L20 [K02887]
- rplU (FZ934_16100): 50S ribosomal protein L21 [K02888]
- FZ934_04565: 50S ribosomal protein L22 [K02890]
- FZ934_04550: 50S ribosomal protein L23 [K02892]
- FZ934_04595: 50S ribosomal protein L24 [K02895]
- FZ934_10320: 50S ribosomal protein L25/general stress protein Ctc [K02897]
- FZ934_16095: 50S ribosomal protein L27 [K02899]
- FZ934_14615: 50S ribosomal protein L28 [K02902]
- FZ934_04580: 50S ribosomal protein L29 [K02904]
- rpmD (FZ934_04630): 50S ribosomal protein L30 [K02907]
- FZ934_13065: 50S ribosomal protein L31 [K02909]
- FZ934_15790: 50S ribosomal protein L32 [K02911]
- rpmG (FZ934_05070): 50S ribosomal protein L33 [K02913]
- FZ934_18680: 50S ribosomal protein L34 [K02914]
- rpmI (FZ934_17785): 50S ribosomal protein L35 [K02916]
- FZ934_13200: 50S ribosomal protein L36 [K02919]

The pathway described above: Ribosome - Rhizobium grahamii
KEGG pathway rgr03010
Class: Genetic Information Processing > Translation
